Organism: Mycolicibacterium holsaticum. Proteins placed by automatic annotation (unreviewed entries).

Sub-pathway: CO(2) and NH(3) from urea (urease route)
Step 1 of 1: urease (EC 3.5.1.5). Genes: ureB (BHQ17_19640, A0A1E3R9Z8), ureC (BHQ17_19635, A0A1E3RAD9), ureA (BHQ17_19645, A0A1E3RBI2)
  urea + 2 H2O + H(+) = hydrogencarbonate + 2 NH4(+) [RHEA:20557]

Pathway: urea degradation (nitrogen metabolism) in Mycolicibacterium holsaticum.
